One subsystem of EMBL GEMs Legionella waltersii ATCC 51914, a genome-scale metabolic model of Legionella waltersii ATCC 51914: 16 reactions and 9 genes.
The model file names no subsystems; reactions are grouped by the subsystem or pathway that their identifiers have in BiGG, VMH, KEGG or MetaCyc, so a group may be only a fragment of its pathway.

1. Lysine oxygenase, EC 1.13.12.2
   L-Lysine + O2 -> CO2 + H+ + H2O + 5-Aminopentanamide  (cytosol)

2. APENTAMAH, EC 3.5.1.30
   H2O + 5-Aminopentanamide -> 5-Aminopentanoate + Ammonia  (cytosol)

3. 5-aminopentanoate:2-oxoglutarate aminotransferase, EC 2.6.1.48
   2-Oxoglutarate + 5-Aminopentanoate <-> L-Glutamate + 5-Oxopentanoate  (cytosol)
   Genes: WP_058478964.1

4. 2 aminoadipate transaminase, EC 2.6.1.39
   L-Glutamate + 2 Oxoadipate <-> 2-Oxoglutarate + L 2 Aminoadipate  (cytosol)

5. D Lysine2 oxoglutarate aminotransferase
   2-Oxoglutarate + D-Lysine <-> D-Glutamate + 6-Amino-2-oxohexanoate  (cytosol)

6. PPD2CSPp spontaneous cyclization reaction
   6-Amino-2-oxohexanoate <-> H2O + Delta1-Piperideine-2-carboxylate  (cytosol)

7. L PipecolateNADP 2 oxidoreductase, EC 1.5.1.21
   H+ + NADPH + Delta1-Piperideine-2-carboxylate -> NADP+ + L-Pipecolate  (cytosol)

8. L Pipecolateoxygen 1 6 oxidoreductase, EC 1.5.3.7
   O2 + L-Pipecolate -> H+ + Hydrogen peroxide + 2,3,4,5-Tetrahydropyridine-2-carboxylate  (cytosol)

9. AAPSAS, EC 1.2.1.31, 1.4.1.18
   H+ + H2O + 2,3,4,5-Tetrahydropyridine-2-carboxylate <-> L 2 Aminoadipate 6 semialdehyde  (cytosol)

10. L-aminoadipate-semialdehyde dehydrogenase (NADH), EC 1.2.1.31
   H2O + NAD+ + L 2 Aminoadipate 6 semialdehyde -> 2 H+ + NADH + L 2 Aminoadipate  (cytosol)
   Genes: WP_058479640.1

11. Glutarate-semialdehyde:NAD+ oxidoreductase, EC 1.2.1.20
   H2O + NAD+ + 5-Oxopentanoate -> 2 H+ + NADH + Glutarate  (cytosol)
   Genes: WP_058480693.1 or WP_058481352.1 or WP_058481655.1

12. Glutaryl-CoA synthetase, EC 6.2.1.6
   ATP + CoA + Glutarate -> ADP + Phosphate + Glutaryl-CoA  (cytosol)
   Genes: WP_058481238.1

13. Glutaryl-CoA dehydrogenase (citosol), EC 1.3.99.7
   FAD + H+ + Glutaryl-CoA -> Crotonoyl-CoA + CO2 + FADH2  (cytosol)
   Genes: WP_058481571.1

14. Lysine racemase, EC 5.1.1.9
   L-Lysine <-> D-Lysine  (cytosol)

15. 2 Oxoadipatelipoamde 2 oxidoreductase decarboxylating and acceptor succinylating, EC 1.2.4.2
   H+ + 2 Oxoadipate + Lipoamide -> CO2 + S-Glutaryldihydrolipoamide  (cytosol)
   Genes: WP_058481236.1

16. Glutaryl CoAdihydrolipoamide S succinyltransferase, EC 2.3.1.61
   CoA + S-Glutaryldihydrolipoamide -> Dihydrolipoamide + Glutaryl-CoA  (cytosol)
   Genes: WP_058481235.1

Genes: WP_058479640.1, WP_058478964.1, WP_058481238.1, WP_058481235.1, WP_058481571.1, WP_058481236.1, WP_058480693.1, WP_058481352.1, WP_058481655.1

Subsystem: Lysine metabolism